L-leucine biosynthesis in Bifidobacterium aerophilum

Class: Amino-acid biosynthesis. Proteins placed by automatic annotation (unreviewed entries).

Sub-pathway: L-leucine from 3-methyl-2-oxobutanoate
Step 1 of 4: 2-isopropylmalate synthase (EC 2.3.3.13). Genes: leuA (GFD25_03585, A0A6N9Z430)
  3-methyl-2-oxobutanoate + acetyl-CoA + H2O = (2S)-2-isopropylmalate + CoA + H(+) [RHEA:21524]
Step 2 of 4: 3-isopropylmalate dehydratase (EC 4.2.1.33). Genes: leuC (GFD25_05535, A0A6N9Z4U4), leuD (GFD25_05530, A0A6N9Z5Q0)
  (2R,3S)-3-isopropylmalate = (2S)-2-isopropylmalate [RHEA:32287]
Step 3 of 4: 3-isopropylmalate dehydrogenase (EC 1.1.1.85). Genes: leuB (GFD25_07225, A0A6N9Z6N9)
  (2R,3S)-3-isopropylmalate + NAD(+) = 4-methyl-2-oxopentanoate + CO2 + NADH [RHEA:32271]
Step 4 of 4: branched-chain-amino-acid transaminase (EC 2.6.1.42). Genes: GFD25_04650 (A0A6N9Z578)
  L-leucine + 2-oxoglutarate = 4-methyl-2-oxopentanoate + L-glutamate [RHEA:18321]
  L-isoleucine + 2-oxoglutarate = (S)-3-methyl-2-oxopentanoate + L-glutamate [RHEA:24801]
  L-valine + 2-oxoglutarate = 3-methyl-2-oxobutanoate + L-glutamate [RHEA:24813]
